Progesterone-mediated oocyte maturation - Phaenicophaeus curvirostris (chestnut-breasted malkoha)
KEGG pathway pcur04914
Organism: Phaenicophaeus curvirostris (chestnut-breasted malkoha) (Eukaryotes > Animals > Birds > other Neoaves)
Genes are placed on KEGG's reference pathway by orthology. The organism may not use every step.
Only part of this genome's gene assignments is listed here.
Class: Organismal Systems > Endocrine system

## Interactions and regulation (reference wiring, genes placed by orthology)
SPDYA activates CDK1 and CDK2.
GNAI2/GNAI3/GNAI1 inhibits ADCY1 group (ADCY1, ADCY2, ADCY3, ADCY5, ADCY6, ADCY7, ADCY8, ADCY9).
ADCY1 group is linked to PRKACB via 3',5'-Cyclic AMP.
MOS activates MAP2K1 by phosphorylation.
MAP2K1 activates MAPK1 by phosphorylation.
MAPK1 activates RPS6KA2 group (RPS6KA2, RPS6KA6, RPS6KA3, RPS6KA1) by phosphorylation.
RPS6KA2 group activates BUB1 by phosphorylation.
BUB1 acts indirectly on MAD2L1.
PLK1 activates CDC25A by phosphorylation.
CDC25A activates CDK1 by dephosphorylation.
INS activates IGF1R.
IGF1R acts indirectly on PIK3R3 group (PIK3R3, PIK3R2, PIK3R1, PIK3CA, PIK3CB, PIK3CD) and KRAS.
PIK3R3 group is linked to AKT3/AKT1/138734724 [AKT] via Phosphatidylinositol-3,4,5-trisphosphate/1-Phosphatidyl-1D-myo-inositol 3,4-bisphosphate.
KRAS activates BRAF/RAF1.
IGF1 activates IGF1R.

## Genes
PIK3CA (138724704): phosphatidylinositol-4,5-bisphosphate 3-kinase catalytic subunit alpha/beta/delta [K00922; EC 2.7.1.153]
PIK3CB (138724960): phosphatidylinositol-4,5-bisphosphate 3-kinase catalytic subunit alpha/beta/delta [K00922; EC 2.7.1.153]
PIK3CD (138729995): phosphatidylinositol-4,5-bisphosphate 3-kinase catalytic subunit alpha/beta/delta [K00922; EC 2.7.1.153]
CDK1 (138724373): cyclin-dependent kinase 1 [K02087; EC 2.7.11.22, 2.7.11.23]
BUB1 (138717526): checkpoint serine/threonine-protein kinase [K02178; EC 2.7.11.1]
CDK2 (138732871): cyclin-dependent kinase 2 [K02206; EC 2.7.11.22]
MAD2L1 (138719787): mitotic spindle assembly checkpoint protein MAD2 [K02537]
CPEB2 (138720244): cytoplasmic polyadenylation element-binding protein [K02602]
CPEB3 (138724099): cytoplasmic polyadenylation element-binding protein [K02602]
CPEB1 (138725509): cytoplasmic polyadenylation element-binding protein [K02602]
CPEB4 (138726867): cytoplasmic polyadenylation element-binding protein [K02602]
PIK3R3 (138723687): phosphoinositide-3-kinase regulatory subunit alpha/beta/delta [K02649]
PIK3R2 (138731824): phosphoinositide-3-kinase regulatory subunit alpha/beta/delta [K02649]
PIK3R1 (138733511): phosphoinositide-3-kinase regulatory subunit alpha/beta/delta [K02649]
ANAPC1 (138717057): anaphase-promoting complex subunit 1 [K03348]
138729121: anaphase-promoting complex subunit 2-like isoform X1 [K03349]
CDC27 (138731373): anaphase-promoting complex subunit 3 [K03350]
ANAPC5 (138727915): anaphase-promoting complex subunit 5 [K03352]
CDC16 (138731530): anaphase-promoting complex subunit 6 [K03353]
ANAPC7 (138728012): anaphase-promoting complex subunit 7 [K03354]
ANAPC10 (138719832): anaphase-promoting complex subunit 10 [K03357]
CDC26 (138729217): anaphase-promoting complex subunit 12 [K03359]
PRKACB (138723583): protein kinase A [K04345; EC 2.7.11.11]
BRAF (138721560): B-Raf proto-oncogene serine/threonine-protein kinase [K04365; EC 2.7.11.1]
RAF1 (138725107): RAF proto-oncogene serine/threonine-protein kinase [K04366; EC 2.7.11.1]
MOS (138718602): proto-oncogene serine/threonine-protein kinase mos [K04367; EC 2.7.11.1]
MAP2K1 (138725519): mitogen-activated protein kinase kinase 1 [K04368; EC 2.7.12.2]
MAPK1 (138727869): mitogen-activated protein kinase 1/3 [K04371; EC 2.7.11.24]
RPS6KA2 (138718055): ribosomal protein S6 kinase alpha-1/2/3/6 [K04373; EC 2.7.11.1]
RPS6KA6 (138726102): ribosomal protein S6 kinase alpha-1/2/3/6 [K04373; EC 2.7.11.1]
RPS6KA3 (138729666): ribosomal protein S6 kinase alpha-1/2/3/6 [K04373; EC 2.7.11.1]
RPS6KA1 (138730383): ribosomal protein S6 kinase alpha-1/2/3/6 [K04373; EC 2.7.11.1]
MAPK10 (138719864): mitogen-activated protein kinase 8/9/10 (c-Jun N-terminal kinase) [K04440; EC 2.7.11.24]
MAPK8 (138724348): mitogen-activated protein kinase 8/9/10 (c-Jun N-terminal kinase) [K04440; EC 2.7.11.24]
MAPK9 (138726882): mitogen-activated protein kinase 8/9/10 (c-Jun N-terminal kinase) [K04440; EC 2.7.11.24]
MAPK12 (138717058): p38 MAP kinase [K04441; EC 2.7.11.24]
MAPK11 (138717067): p38 MAP kinase [K04441; EC 2.7.11.24]
MAPK13 (138730516): p38 MAP kinase [K04441; EC 2.7.11.24]
MAPK14 (138730657): p38 MAP kinase [K04441; EC 2.7.11.24]
AKT3 (138718144): RAC serine/threonine-protein kinase [K04456; EC 2.7.11.1]
AKT1 (138721626): RAC serine/threonine-protein kinase [K04456; EC 2.7.11.1]
138734724: RAC serine/threonine-protein kinase [K04456; EC 2.7.11.1]
INS (138720655): insulin [K04526]
GNAI2 (138725059): guanine nucleotide-binding protein G(i) subunit alpha [K04630]
GNAI3 (138730517): guanine nucleotide-binding protein G(i) subunit alpha [K04630]
GNAI1 (138731483): guanine nucleotide-binding protein G(i) subunit alpha [K04630]
IGF1R (138725860): insulin-like growth factor 1 receptor [K05087; EC 2.7.10.1]
IGF1 (138721885): insulin-like growth factor 1 [K05459]
CCNA1 (138716835): cyclin-A [K06627]
PLK1 (138727370): polo-like kinase 1 [K06631; EC 2.7.11.21]
CDC25A (138721789): M-phase inducer phosphatase 1 [K06645; EC 3.1.3.48]
KRAS (138723572): GTPase KRas [K07827]
ADCY1 (138722023): adenylate cyclase 1 [K08041; EC 4.6.1.1]
ADCY2 (138718828): adenylate cyclase 2 [K08042; EC 4.6.1.1]
ADCY3 (138717224): adenylate cyclase 3 [K08043; EC 4.6.1.1]
ADCY5 (138722809): adenylate cyclase 5 [K08045; EC 4.6.1.1]
ADCY6 (138732842): adenylate cyclase 6 [K08046; EC 4.6.1.1]
ADCY7 (138726749): adenylate cyclase 7 [K08047; EC 4.6.1.1]
ADCY8 (138719401): adenylate cyclase 8 [K08048; EC 4.6.1.1]
ADCY9 (138727546): adenylate cyclase 9 [K08049; EC 4.6.1.1]
SPDYA (138717138): speedy [K08694]
ANAPC13 (138724603): anaphase-promoting complex subunit 13 [K12456]
CCNB2 (138725885): G2/mitotic-specific cyclin-B2 [K21770]
CCNB3 (138726040): G2/mitotic-specific cyclin-B3 [K21771]
ANAPC15 (138734084): anaphase-promoting complex subunit 15 [K25228]
138735023: anaphase-promoting complex subunit 15 [K25228]
ANAPC16 (138724136): anaphase-promoting complex subunit 16 [K25229]
